Ubiquinone biosynthesis in Photobacterium aquae

Class: Cofactor biosynthesis. Proteins placed by automatic annotation (unreviewed entries).

Member: chorismate lyase (EC 4.1.3.40). Genes: ubiC (ABT56_04845, A0A0J1H6R3)
  chorismate = 4-hydroxybenzoate + pyruvate [RHEA:16505]
Member: 4-hydroxybenzoate polyprenyltransferase (EC 2.5.1.39). Genes: ubiA (ABT56_04850, A0A0J1JYS8)
  all-trans-octaprenyl diphosphate + 4-hydroxybenzoate = 4-hydroxy-3-(all-trans-octaprenyl)benzoate + diphosphate [RHEA:27782]
Member: 2-methoxy-6-polyprenyl-1,4-benzoquinol methylase (EC 2.1.1.201); demethylmenaquinone methyltransferase (EC 2.1.1.163). Genes: ubiE (ABT56_04570, A0A0J1H6K8)
  a 2-methoxy-6-(all-trans-polyprenyl)benzene-1,4-diol + S-adenosyl-L-methionine = a 5-methoxy-2-methyl-3-(all-trans-polyprenyl)benzene-1,4-diol + S-adenosyl-L-homocysteine + H(+) [RHEA:28286]
  a 2-demethylmenaquinol + S-adenosyl-L-methionine = a menaquinol + S-adenosyl-L-homocysteine + H(+) [RHEA:42640]
Member: 3-demethylubiquinol 3-O-methyltransferase (EC 2.1.1.64); 2-polyprenyl-6-hydroxyphenol methylase (EC 2.1.1.222). Genes: ubiG (ABT56_02225, A0A0J1HBL6)
  a 3-demethylubiquinol + S-adenosyl-L-methionine = a ubiquinol + S-adenosyl-L-homocysteine + H(+) [RHEA:44380]
  a 3-(all-trans-polyprenyl)benzene-1,2-diol + S-adenosyl-L-methionine = a 2-methoxy-6-(all-trans-polyprenyl)phenol + S-adenosyl-L-homocysteine + H(+) [RHEA:31411]
Other members. Genes: ubiU (ABT56_15060, A0A0J1GXQ9), ubiT (ABT56_15070, A0A0J1GXR7), ubiF (ABT56_08815, A0A0J1H441), ABT56_07940 (A0A0J1H4Y3), ABT56_04645 (A0A0J1H6I4), ubiJ (ABT56_04575, A0A0J1H6L1), ubiB (ABT56_04580, A0A0J1H721), ubiV (ABT56_15055, A0A0J1JQD3), ABT56_07935 (A0A0J1JWY7), ubiK (ABT56_04480, A0A0J1K042)
